Pyruvate oxidation in Leptospirillum ferriphilum ML-04

Genome GCF_000299235.1 (Other_Bacteria); 6 of 10 orthologous groups present.

- AcoB, Pyruvate/2-oxoglutarate/acetoin dehydrogenase complex, dehydrogenase (E1) component, beta subunit (COG0022; EC 1.2.4.1): LFML04_RS08590 (WP_014961479.1, 348 aa)
- PorA, Pyruvate:ferredoxin oxidoreductase or related 2-oxoacid:ferredoxin oxidoreductase, alpha subunit (COG0674; EC 1.2.7.1): LFML04_RS11755 (WP_014962110.1, 406 aa), LFML04_RS11785 (WP_014962116.1, 412 aa)
- PorB, Pyruvate:ferredoxin oxidoreductase or related 2-oxoacid:ferredoxin oxidoreductase, beta subunit (COG1013; EC 1.2.7.1): LFML04_RS11750 (WP_014962109.1, 296 aa), LFML04_RS11780 (WP_014962115.1, 288 aa)
- PorG, Pyruvate:ferredoxin oxidoreductase or related 2-oxoacid:ferredoxin oxidoreductase, gamma subunit (COG1014; EC 1.2.7.1): LFML04_RS11745 (WP_014962108.1, 232 aa), LFML04_RS11775 (WP_014962114.1, 232 aa)
- AcoA, TPP-dependent pyruvate or acetoin dehydrogenase subunit alpha (COG1071; EC 1.2.4.1): LFML04_RS08585 (WP_014961478.1, 342 aa)
- PorD, Pyruvate:ferredoxin oxidoreductase or related 2-oxoacid:ferredoxin oxidoreductase, delta subunit (COG1144; EC 1.2.7.1): LFML04_RS11770 (WP_014962113.1, 101 aa)
Not found in this genome: AceF (COG0508), PflD (COG1882), AceE (COG2609), PDC1 (COG3961)
